FoF1-type ATP synthase in Turicibacter H121

Genome GCF_001543345.1 (Erysipelotrichia); 9 of 12 orthologous groups present.

- AtpA, FoF1-type ATP synthase, alpha subunit (COG0056; EC 7.1.2.2): AT726_RS04275 (WP_055242801.1, 499 aa)
- AtpD, FoF1-type ATP synthase, beta subunit (COG0055; EC 7.1.2.2): AT726_RS04265 (WP_055242805.1, 467 aa)
- AtpG, FoF1-type ATP synthase, gamma subunit (COG0224; EC 7.1.2.2): AT726_RS04270 (WP_055242803.1, 285 aa)
- AtpH, FoF1-type ATP synthase, delta subunit (COG0712; EC 7.1.2.2): AT726_RS04280 (WP_055242799.1, 180 aa)
- AtpC, FoF1-type ATP synthase, epsilon subunit (COG0355; EC 7.1.2.2): AT726_RS04260 (WP_237252482.1, 133 aa)
- AtpB, FoF1-type ATP synthase, membrane subunit a (COG0356; EC 7.1.2.2): AT726_RS04295 (WP_055242792.1, 227 aa)
- AtpF, FoF1-type ATP synthase, membrane subunit b or b' (COG0711; EC 7.1.2.2): AT726_RS04285 (WP_055242797.1, 166 aa)
- AtpE, FoF1-type ATP synthase, membrane subunit c/Archaeal/vacuolar-type H+-ATPase, subunit K (COG0636; EC 7.1.2.2): AT726_RS04290 (WP_055242795.1, 94 aa)
- AtpZ, FoF1-type ATP synthase AtpZ/Atp1/AtpQ subunit, putative Ca2+/Mg2+ transporter (COG5336; EC 7.1.2.2): AT726_RS04305 (WP_237252484.1, 54 aa)
Not found in this genome: AtpI (COG3312), Atp1 (COG5756), AtpR (COG5757)
